# RNA biosynthesis > organelle machinery > RNA polymerase activities > plastid-encoded RNA polymerase (PEP) complex > regulatory co-factor components > component TAC17

Organism: Petunia axillaris
Source: MapMan bin assignment (PLAZA 5.0)

Genes assigned to this bin (2):
- Peaxi162Scf00332g00125
- Peaxi162Scf00408g00320

Identifier: 15.6.1.2.3.7
Parent bin: RNA biosynthesis > organelle machinery > RNA polymerase activities > plastid-encoded RNA polymerase (PEP) complex > regulatory co-factor components
